# Coenzyme metabolism > tetrahydrofolate metabolism > tetrahydrofolate (THF) interconversions > 5-formyl-THF cycloligase

Organism: Petunia axillaris
Source: MapMan bin assignment (PLAZA 5.0)

Genes assigned to this bin (2):
- Peaxi162Scf00017g02122
- Peaxi162Scf00496g00013

Identifier: 7.5.7.5
Parent bin: Coenzyme metabolism > tetrahydrofolate metabolism > tetrahydrofolate (THF) interconversions
